A KEGG organism pathway
Organism: Neisseria sicca (Prokaryotes > Bacteria > Betaproteobacteria > Neisseria)
Projected from a reference pathway through KEGG orthologs, so not all of it need apply to this organism.

## Reactions
  1-Hydroxymethylnaphthalene => 1-Naphthaldehyde. 1-Hydroxymethylnaphthalene + NAD+ <=> 1-Naphthaldehyde + NADH + H+ (R06917, EC 1.1.1.1). Catalysed by S-(hydroxymethyl)glutathione dehydrogenase / alcohol dehydrogenase: J7445_05530; acetaldehyde dehydrogenase / alcohol dehydrogenase: adhE (J7445_11065); alcohol dehydrogenase, propanol-preferring: adhP (J7445_01105).
  (2-Naphthyl)methanol => 2-Naphthaldehyde. (2-Naphthyl)methanol + NAD+ <=> 2-Naphthaldehyde + NADH + H+ (R06927, EC 1.1.1.1). Catalysed by S-(hydroxymethyl)glutathione dehydrogenase / alcohol dehydrogenase: J7445_05530; acetaldehyde dehydrogenase / alcohol dehydrogenase: adhE; alcohol dehydrogenase, propanol-preferring: adhP.

Name of this pathway: Naphthalene degradation - Neisseria sicca
KEGG pathway nsc00626
Class: Metabolism > Xenobiotics biodegradation and metabolism
